L-tryptophan biosynthesis in Hymenobacter ginkgonis

Class: Amino-acid biosynthesis. Proteins placed by automatic annotation (unreviewed entries).

Sub-pathway: L-tryptophan from chorismate
Step 2 of 5: anthranilate phosphoribosyltransferase (EC 2.4.2.18). Genes: trpD (GO988_16670, A0A7K1THS5)
  N-(5-phospho-beta-D-ribosyl)anthranilate + diphosphate = 5-phospho-alpha-D-ribose 1-diphosphate + anthranilate [RHEA:11768]
Step 3 of 5: phosphoribosylanthranilate isomerase (EC 5.3.1.24). Genes: trpF (GO988_16680, A0A7K1THQ8)
  N-(5-phospho-beta-D-ribosyl)anthranilate = 1-(2-carboxyphenylamino)-1-deoxy-D-ribulose 5-phosphate [RHEA:21540]
Step 4 of 5: indole-3-glycerol-phosphate synthase (EC 4.1.1.48). Genes: trpC (GO988_16675, A0A7K1TI24)
  1-(2-carboxyphenylamino)-1-deoxy-D-ribulose 5-phosphate + H(+) = (1S,2R)-1-C-(indol-3-yl)glycerol 3-phosphate + CO2 + H2O [RHEA:23476]
Step 5 of 5: tryptophan synthase (EC 4.2.1.20). Genes: trpA (GO988_16690, A0A7K1THT3), trpB (GO988_16685, A0A7K1THT9)
  (1S,2R)-1-C-(indol-3-yl)glycerol 3-phosphate + L-serine = D-glyceraldehyde 3-phosphate + L-tryptophan + H2O [RHEA:10532]
